Metabolism of water-soluble vitamins and cofactors

Organism: Rattus norvegicus
Source: Reactome R-RNO-196849; GO: water-soluble vitamin biosynthetic process (GO:0042364)

Inferred computationally, by protein orthology, from the curated human pathway; names of forms and residue numbers follow that pathway's proteins.

Part of: Metabolism of vitamins and cofactors
Sub-pathways:
- Cobalamin (Cbl, vitamin B12) transport and metabolism
- Vitamin B5 (pantothenate) metabolism
- Vitamin B6 activation to pyridoxal phosphate
- Vitamin B1 (thiamin) metabolism
- Nicotinate metabolism
- Molybdenum cofactor biosynthesis
- Biotin transport and metabolism
- Vitamin C (ascorbate) metabolism
- Vitamin B2 (riboflavin) metabolism
- Metabolism of folate and pterines

Members (sub-pathways included) (103): A0A8I6A9Z8, Aasdhppt, Abcc1, Acaca, Acacb, Acp5, Aldh1l1, Aldh1l2, Amn, Aox1, Bst1, Btd, Cblif, Cd38, Coasy, Cubn, Cyb5a, Cyb5r3, D4A605, Dcakd, Dhfr, Enpp1, Fasn, Flad1, Folr2, Fpgs, Gphn, Gsto1, Gsto2, Hlcs, Ldlrap1, Lrp13, Lrp2, Mccc1, Mccc2, Mmaa, Mmab, Mmachc, Mmadhc, Mmut, Mocos, Mocs1, Mocs3, Mthfd1, Mthfd1l, Mthfd2, Mthfd2l, Mthfr, Mtr, Mtrr, Nadk, Nadk2, Nadsyn1, Nampt, Naprt, Naxd, Naxe, Nfs1, Nmnat1, Nmnat2, Nmnat3, Nmrk1, Nt5e, Nudt12, Pank1, Pank2, Pank3, Pank4, Pc, Pcca, Pccb, Pdxk, Pnpo, Ppcdc, Ppcs, Q5M9F6, Q6AYA7, Qprt, Rnls, Shmt1, Shmt2, Slc19a1, Slc19a2, Slc19a3, Slc22a13, Slc23a1, Slc23a2, Slc25a16, Slc25a19, Slc25a32, Slc25a42, Slc25a51, Slc2a1, Slc2a3, Slc46a1, Slc52a2, Slc52a3, Slc5a6, Slc5a8, Tcn2, Thtpa, Tpk1, Vnn1